Spermidine biosynthesis in Oceaniovalibus guishaninsula JLT2003

Class: Amine and polyamine biosynthesis. Proteins placed by automatic annotation (unreviewed entries).

Sub-pathway: spermidine from putrescine
Step 1 of 1: spermidine synthase (EC 2.5.1.16). Genes: speE (OCGS_0139, K2I9T3)
  S-adenosyl 3-(methylsulfanyl)propylamine + putrescine = S-methyl-5'-thioadenosine + spermidine + H(+) [RHEA:12721]
